RNA processing > organelle machinery > pre-mRNA splicing
Setaria italica, MapMan bin assignment (PLAZA 5.0)

Identifier: 16.11.4
Parent bin: RNA processing > organelle machinery
Child terms with annotated genes: RNA processing > organelle machinery > pre-mRNA splicing > plastidial RNA splicing (18); RNA processing > organelle machinery > pre-mRNA splicing > mitochondrial RNA splicing (18)

RNA processing > organelle machinery > pre-mRNA splicing > plastidial RNA splicing (18):
- Seita.3G139500
- Seita.5G090300
- Seita.1G314400
- Seita.1G201500
- Seita.6G124900
- Seita.6G212300
- Seita.5G154500
- Seita.9G384400
- Seita.1G129500
- Seita.8G170300
- Seita.9G027200
- Seita.2G345800
- Seita.1G287400
- Seita.3G248600
- Seita.7G127900
- Seita.5G280900
- Seita.3G159200
- Seita.5G354500

RNA processing > organelle machinery > pre-mRNA splicing > mitochondrial RNA splicing (18):
Seita.1G008900 Seita.1G030400 Seita.1G271900 Seita.1G343400 Seita.2G030000 Seita.2G057300 Seita.2G085000 Seita.2G286200 Seita.2G307700 Seita.3G059800 Seita.3G386700 Seita.4G248200 Seita.5G048700 Seita.5G120800 Seita.6G039500 Seita.6G045700 Seita.6G088100 Seita.9G405500
